MapMan bin: Solute transport
Species: Brachypodium distachyon
Database: MapMan bin assignment (PLAZA 5.0)
Identifier: 24
Child terms with annotated genes: Solute transport > primary active transport (186); Solute transport > carrier-mediated transport (832); Solute transport > channels (159); Solute transport > porins (13)

Solute transport > primary active transport (186):
Bradi1g37852, Bradi1g48708, Bradi1g78752, Bradi2g37632, Bradi4g39172, Bradi5g03477, LOC100821219, LOC100821614, LOC100821643, LOC100821886, LOC100821898, LOC100821986, LOC100822130, LOC100822186, LOC100822339, LOC100822612, LOC100822663, LOC100822816, LOC100822921, LOC100823144, LOC100823223, LOC100823279, LOC100823284, LOC100823561, LOC100823692,
LOC100824203, LOC100824828, LOC100824871, LOC100824878, LOC100825243, LOC100825283, LOC100825467, LOC100825489, LOC100825682, LOC100825737, LOC100825907, LOC100826674, LOC100826737, LOC100826774, LOC100826869, LOC100827033, LOC100827063, LOC100827120, LOC100827568, LOC100827653, LOC100827813, LOC100827867, LOC100827887, LOC100828139, LOC100828295,
LOC100828641, LOC100828676, LOC100828800, LOC100828904, LOC100829233, LOC100829297, LOC100829414, LOC100829498, LOC100829597, LOC100829684, LOC100829903, LOC100830015, LOC100830179, LOC100830433, LOC100830497, LOC100830607, LOC100830697, LOC100830963, LOC100830969, LOC100830974, LOC100831040, LOC100831251, LOC100831401, LOC100831519, LOC100831537,
LOC100831606, LOC100831680, LOC100831701, LOC100831839, LOC100831918, LOC100832253, LOC100832330, LOC100832356, LOC100832406, LOC100832532, LOC100832631, LOC100832644, LOC100833100, LOC100833350, LOC100833400, LOC100833572, LOC100833584, LOC100833667, LOC100833680, LOC100833702, LOC100833778, LOC100833878, LOC100833916, LOC100833935, LOC100834093,
LOC100834145, LOC100834729, LOC100834790, LOC100834959, LOC100835171, LOC100835507, LOC100835625, LOC100835786, LOC100835789, LOC100835932, LOC100835973, LOC100836009, LOC100836389, LOC100836518, LOC100836640, LOC100836682, LOC100837169, LOC100837180, LOC100837629, LOC100837668, LOC100837760, LOC100837877, LOC100838288, LOC100838453, LOC100839254,
LOC100839368, LOC100839738, LOC100839801, LOC100840177, LOC100840270, LOC100840411, LOC100840822, LOC100841001, LOC100841325, LOC100841331, LOC100841443, LOC100841508, LOC100841638, LOC100841731, LOC100841745, LOC100841816, LOC100842033, LOC100842214, LOC100842410, LOC100842593, LOC100842637, LOC100842644, LOC100842739, LOC100842952, LOC100843000,
LOC100843047, LOC100843352, LOC100843472, LOC100843506, LOC100843547, LOC100843644, LOC100843747, LOC100844051, LOC100844146, LOC100844207, LOC100844246, LOC100844274, LOC100844426, LOC100844509, LOC100844515, LOC100844726, LOC100844765, LOC100844839, LOC100844884, LOC100844944, LOC100844959, LOC100845199, LOC100845312, LOC100845328, LOC100845448,
LOC100845493, LOC100845856, LOC100846063, LOC100846505, LOC100846640, LOC100846709, LOC100846736, LOC100846792, LOC100846844, LOC100846911, LOC104583106

Solute transport > carrier-mediated transport (832):
Bradi1g00272 Bradi1g08301 Bradi1g27443 Bradi1g34656 Bradi1g46788 Bradi1g76010 Bradi1g78703 Bradi2g04690 Bradi2g16070 Bradi2g16223 Bradi2g17465 Bradi2g23860 Bradi2g24338 Bradi2g24349 Bradi2g26210 Bradi2g31261 Bradi2g56380 Bradi3g11066 Bradi3g21013 Bradi3g34600 Bradi3g35733 Bradi3g39990 Bradi3g49492 Bradi3g60831 Bradi4g01800
Bradi4g06782 Bradi4g07594 Bradi4g07598 Bradi4g12094 Bradi4g14111 Bradi4g21106 Bradi4g24490 Bradi4g26782 Bradi4g27560 Bradi4g27787 Bradi4g27872 Bradi4g31561 Bradi4g37609 Bradi4g44838 Bradi5g07146 Bradi5g09947 Bradi5g19711 Bradi5g21017 LOC100820842 LOC100820890 LOC100820920 LOC100820938 LOC100820961 LOC100820972 LOC100821042
LOC100821048 LOC100821056 LOC100821087 LOC100821093 LOC100821117 LOC100821124 LOC100821147 LOC100821177 LOC100821226 LOC100821248 LOC100821252 LOC100821257 LOC100821271 LOC100821302 LOC100821327 LOC100821372 LOC100821429 LOC100821442 LOC100821499 LOC100821506 LOC100821568 LOC100821578 LOC100821579 LOC100821612 LOC100821683
LOC100821749 LOC100821781 LOC100821830 LOC100821841 LOC100821921 LOC100822017 LOC100822027 LOC100822040 LOC100822110 LOC100822118 LOC100822125 LOC100822136 LOC100822151 LOC100822173 LOC100822215 LOC100822238 LOC100822329 LOC100822332 LOC100822334 LOC100822346 LOC100822361 LOC100822374 LOC100822435 LOC100822442 LOC100822458
LOC100822470 LOC100822482 LOC100822506 LOC100822523 LOC100822548 LOC100822617 LOC100822626 LOC100822642 LOC100822704 LOC100822737 LOC100822786 LOC100822819 LOC100822843 LOC100822929 LOC100822933 LOC100822947 LOC100822950 LOC100822986 LOC100822987 LOC100823011 LOC100823038 LOC100823058 LOC100823122 LOC100823151 LOC100823159
LOC100823171 LOC100823229 LOC100823306 LOC100823328 LOC100823352 LOC100823380 LOC100823501 LOC100823505 LOC100823609 LOC100823634 LOC100823708 LOC100823792 LOC100823837 LOC100823848 LOC100823851 LOC100823878 LOC100823893 LOC100823897 LOC100823977 LOC100823993 LOC100823997 LOC100824021 LOC100824033 LOC100824062 LOC100824069
LOC100824133 LOC100824149 LOC100824189 LOC100824225 LOC100824231 LOC100824280 LOC100824290 LOC100824345 LOC100824365 LOC100824388 LOC100824402 LOC100824422 LOC100824503 LOC100824504 LOC100824553 LOC100824588 LOC100824592 LOC100824595 LOC100824669 LOC100824702 LOC100824703 LOC100824790 LOC100824896 LOC100825114 LOC100825238
LOC100825239 LOC100825246 LOC100825266 LOC100825268 LOC100825295 LOC100825299 LOC100825316 LOC100825387 LOC100825397 LOC100825433 LOC100825509 LOC100825527 LOC100825572 LOC100825621 LOC100825633 LOC100825674 LOC100825839 LOC100825841 LOC100825959 LOC100825994 LOC100826017 LOC100826030 LOC100826248 LOC100826290 LOC100826302
LOC100826308 LOC100826312 LOC100826336 LOC100826337 LOC100826356 LOC100826404 LOC100826429 LOC100826436 LOC100826450 LOC100826494 LOC100826548 LOC100826596 LOC100826615 LOC100826617 LOC100826619 LOC100826680 LOC100826685 LOC100826699 LOC100826791 LOC100826810 LOC100826827 LOC100826853 LOC100826861 LOC100826946 LOC100826962
LOC100826969 LOC100826972 LOC100827030 LOC100827068 LOC100827145 LOC100827190 LOC100827213 LOC100827250 LOC100827289 LOC100827311 LOC100827390 LOC100827397 LOC100827421 LOC100827424 LOC100827435 LOC100827438 LOC100827444 LOC100827477 LOC100827578 LOC100827603 LOC100827616 LOC100827655 LOC100827694 LOC100827725 LOC100827744
LOC100827758 LOC100827761 LOC100827770 LOC100827803 LOC100827811 LOC100827859 LOC100827894 LOC100827950 LOC100827984 LOC100828081 LOC100828112 LOC100828189 LOC100828239 LOC100828248 LOC100828256 LOC100828262 LOC100828272 LOC100828387 LOC100828435 LOC100828458 LOC100828477 LOC100828517 LOC100828548 LOC100828550 LOC100828577
LOC100828662 LOC100828730 LOC100828738 LOC100828751 LOC100828771 LOC100828808 LOC100828861 LOC100828956 LOC100829032 LOC100829076 LOC100829081 LOC100829099 LOC100829152 LOC100829263 LOC100829309 LOC100829355 LOC100829369 LOC100829415 LOC100829500 LOC100829547 LOC100829731 LOC100829775 LOC100829840 LOC100829950 LOC100829990
LOC100830004 LOC100830035 LOC100830057 LOC100830112 LOC100830119 LOC100830121 LOC100830165 LOC100830203 LOC100830210 LOC100830230 LOC100830265 LOC100830270 LOC100830282 LOC100830312 LOC100830351 LOC100830361 LOC100830393 LOC100830412 LOC100830453 LOC100830463 LOC100830471 LOC100830492 LOC100830548 LOC100830563 LOC100830691
LOC100830708 LOC100830745 LOC100830895 LOC100830952 LOC100830983 LOC100830992 LOC100831049 LOC100831065 LOC100831075 LOC100831081 LOC100831108 LOC100831135 LOC100831220 LOC100831228 LOC100831296 LOC100831348 LOC100831352 LOC100831376 LOC100831418 LOC100831435 LOC100831486 LOC100831573 LOC100831664 LOC100831696 LOC100831716
LOC100831794 LOC100831897 LOC100831920 LOC100831942 LOC100832003 LOC100832071 LOC100832094 LOC100832109 LOC100832197 LOC100832234 LOC100832353 LOC100832485 LOC100832527 LOC100832530 LOC100832542 LOC100832733 LOC100832806 LOC100832814 LOC100832820 LOC100832850 LOC100832891 LOC100832946 LOC100832956 LOC100832965 LOC100833002
LOC100833029 LOC100833048 LOC100833056 LOC100833071 LOC100833078 LOC100833111 LOC100833117 LOC100833135 LOC100833145 LOC100833158 LOC100833192 LOC100833287 LOC100833312 LOC100833324 LOC100833341 LOC100833364 LOC100833431 LOC100833440 LOC100833463 LOC100833469 LOC100833492 LOC100833512 LOC100833557 LOC100833586 LOC100833591
LOC100833604 LOC100833616 LOC100833620 LOC100833633 LOC100833664 LOC100833779 LOC100833796 LOC100833961 LOC100833971 LOC100833976 LOC100834044 LOC100834046 LOC100834050 LOC100834073 LOC100834084 LOC100834171 LOC100834243 LOC100834244 LOC100834342 LOC100834382 LOC100834390 LOC100834405 LOC100834420 LOC100834436 LOC100834437
LOC100834529 LOC100834547 LOC100834606 LOC100834634 LOC100834669 LOC100834714 LOC100834718 LOC100834740 LOC100834741 LOC100834742 LOC100834766 LOC100834780 LOC100834792 LOC100834801 LOC100834867 LOC100834938 LOC100835005 LOC100835019 LOC100835022 LOC100835028 LOC100835035 LOC100835040 LOC100835049 LOC100835087 LOC100835139
LOC100835338 LOC100835358 LOC100835409 LOC100835414 LOC100835486 LOC100835503 LOC100835572 LOC100835579 LOC100835606 LOC100835608 LOC100835645 LOC100835646 LOC100835664 LOC100835670 LOC100835687 LOC100835712 LOC100835722 LOC100835732 LOC100835787 LOC100835812 LOC100835903 LOC100835982 LOC100835990 LOC100836010 LOC100836099
LOC100836112 LOC100836125 LOC100836126 LOC100836162 LOC100836174 LOC100836206 LOC100836258 LOC100836285 LOC100836387 LOC100836406 LOC100836415 LOC100836420 LOC100836516 LOC100836525 LOC100836625 LOC100836626 LOC100836639 LOC100836655 LOC100836690 LOC100836716 LOC100836717 LOC100836719 LOC100836744 LOC100836750 LOC100836764
LOC100836829 LOC100836866 LOC100836867 LOC100836939 LOC100836974 LOC100836978 LOC100836982 LOC100837009 LOC100837049 LOC100837106 LOC100837112 LOC100837265 LOC100837279 LOC100837298 LOC100837407 LOC100837465 LOC100837483 LOC100837508 LOC100837528 LOC100837588 LOC100837618 LOC100837651 LOC100837652 LOC100837659 LOC100837743
LOC100837882 LOC100837887 LOC100837931 LOC100837942 LOC100837978 LOC100837989 LOC100837990 LOC100837998 LOC100838014 LOC100838019 LOC100838052 LOC100838093 LOC100838097 LOC100838170 LOC100838240 LOC100838274 LOC100838289 LOC100838355 LOC100838445 LOC100838470 LOC100838493 LOC100838551 LOC100838566 LOC100838576 LOC100838581
LOC100838636 LOC100838656 LOC100838776 LOC100838806 LOC100838818 LOC100838829 LOC100838830 LOC100838836 LOC100838875 LOC100838903 LOC100838961 LOC100838969 LOC100839016 LOC100839056 LOC100839082 LOC100839110 LOC100839137 LOC100839143 LOC100839235 LOC100839248 LOC100839259 LOC100839269 LOC100839376 LOC100839425 LOC100839431
LOC100839445 LOC100839463 LOC100839547 LOC100839579 LOC100839631 LOC100839651 LOC100839699 LOC100839753 LOC100839774 LOC100839780 LOC100839834 LOC100839866 LOC100839874 LOC100839916 LOC100839943 LOC100839963 LOC100839981 LOC100840016 LOC100840052 LOC100840056 LOC100840067 LOC100840081 LOC100840134 LOC100840173 LOC100840203
LOC100840253 LOC100840272 LOC100840323 LOC100840357 LOC100840379 LOC100840406 LOC100840415 LOC100840460 LOC100840481 LOC100840590 LOC100840645 LOC100840670 LOC100840680 LOC100840688 LOC100840705 LOC100840771 LOC100840796 LOC100840806 LOC100840873 LOC100840886 LOC100840892 LOC100840910 LOC100840949 LOC100840956 LOC100840971
LOC100840997 LOC100841000 LOC100841051 LOC100841055 LOC100841112 LOC100841133 LOC100841189 LOC100841217 LOC100841274 LOC100841303 LOC100841411 LOC100841423 LOC100841434 LOC100841481 LOC100841496 LOC100841516 LOC100841557 LOC100841687 LOC100841737 LOC100841759 LOC100841803 LOC100841840 LOC100841859 LOC100841868 LOC100841923
LOC100841944 LOC100842028 LOC100842035 LOC100842060 LOC100842088 LOC100842112 LOC100842176 LOC100842206 LOC100842265 LOC100842274 LOC100842363 LOC100842372 LOC100842423 LOC100842461 LOC100842474 LOC100842488 LOC100842697 LOC100842762 LOC100842824 LOC100842832 LOC100842847 LOC100842855 LOC100842873 LOC100842941 LOC100842970
LOC100842979 LOC100842986 LOC100843012 LOC100843021 LOC100843132 LOC100843151 LOC100843182 LOC100843185 LOC100843216 LOC100843227 LOC100843236 LOC100843277 LOC100843334 LOC100843337 LOC100843411 LOC100843501 LOC100843538 LOC100843715 LOC100843722 LOC100843753 LOC100843767 LOC100843841 LOC100843851 LOC100843873 LOC100843893
LOC100843897 LOC100843918 LOC100843950 LOC100843952 LOC100843970 LOC100843995 LOC100844040 LOC100844045 LOC100844055 LOC100844094 LOC100844120 LOC100844128 LOC100844201 LOC100844271 LOC100844308 LOC100844352 LOC100844383 LOC100844390 LOC100844414 LOC100844415 LOC100844490 LOC100844492 LOC100844504 LOC100844596 LOC100844685
LOC100844706 LOC100844783 LOC100844801 LOC100844882 LOC100844923 LOC100844937 LOC100844938 LOC100844991 LOC100844994 LOC100845044 LOC100845068 LOC100845085 LOC100845105 LOC100845118 LOC100845139 LOC100845240 LOC100845257 LOC100845269 LOC100845303 LOC100845305 LOC100845314 LOC100845350 LOC100845368 LOC100845431 LOC100845446
LOC100845462 LOC100845467 LOC100845472 LOC100845503 LOC100845510 LOC100845570 LOC100845658 LOC100845665 LOC100845671 LOC100845709 LOC100845713 LOC100845750 LOC100845763 LOC100845783 LOC100845825 LOC100845836 LOC100845840 LOC100845842 LOC100845880 LOC100845904 LOC100845959 LOC100845965 LOC100846007 LOC100846014 LOC100846066
LOC100846120 LOC100846123 LOC100846208 LOC100846223 LOC100846272 LOC100846275 LOC100846295 LOC100846297 LOC100846381 LOC100846385 LOC100846408 LOC100846483 LOC100846494 LOC100846497 LOC100846498 LOC100846516 LOC100846521 LOC100846525 LOC100846557 LOC100846581 LOC100846653 LOC100846658 LOC100846667 LOC100846694 LOC100846719
LOC100846753 LOC100846759 LOC100846761 LOC100846765 LOC100846778 LOC100846830 LOC104581321 LOC104581423 LOC104581499 LOC104581612 LOC104582101 LOC104582693 LOC104582926 LOC104583133 LOC104583652 LOC104585367 LOC106865422 LOC106866091 LOC106866285 LOC106866561 LOC106866904 LOC112268533 LOC112268652 LOC112269811 LOC112270659
LOC112270916 LOC112271039 LOC112271434 LOC112271980 YS1A YS1B YSL9

Solute transport > channels (159):
Bradi1g46947, Bradi1g50876, Bradi1g50882, Bradi3g10878, Bradi4g30840, LOC100821262, LOC100821306, LOC100821349, LOC100821366, LOC100821395, LOC100821941, LOC100822509, LOC100822683, LOC100822705, LOC100823258, LOC100823574, LOC100823771, LOC100824251, LOC100824541, LOC100824699, LOC100824787, LOC100824851, LOC100824855, LOC100824882, LOC100824991,
LOC100825021, LOC100825036, LOC100825171, LOC100825297, LOC100825508, LOC100825775, LOC100826189, LOC100826233, LOC100826340, LOC100826601, LOC100826916, LOC100827141, LOC100827368, LOC100827796, LOC100827845, LOC100828306, LOC100828386, LOC100828833, LOC100828877, LOC100828908, LOC100829156, LOC100829212, LOC100829275, LOC100829379, LOC100829463,
LOC100829578, LOC100829673, LOC100829890, LOC100830000, LOC100830038, LOC100830191, LOC100830208, LOC100830688, LOC100830735, LOC100830799, LOC100830911, LOC100830976, LOC100831006, LOC100831007, LOC100831405, LOC100831518, LOC100831592, LOC100831728, LOC100831758, LOC100832580, LOC100833188, LOC100833254, LOC100833313, LOC100833776, LOC100833981,
LOC100834077, LOC100834111, LOC100834371, LOC100834472, LOC100834479, LOC100834694, LOC100834802, LOC100834861, LOC100834962, LOC100835068, LOC100835263, LOC100835289, LOC100835432, LOC100835541, LOC100835545, LOC100835570, LOC100835604, LOC100836457, LOC100836491, LOC100836595, LOC100836769, LOC100836801, LOC100836921, LOC100837111, LOC100837341,
LOC100837553, LOC100837557, LOC100837718, LOC100838192, LOC100838426, LOC100838461, LOC100838472, LOC100838945, LOC100839000, LOC100839080, LOC100839150, LOC100839165, LOC100839216, LOC100839450, LOC100840135, LOC100840330, LOC100840925, LOC100840986, LOC100841201, LOC100841695, LOC100841710, LOC100841898, LOC100841982, LOC100841999, LOC100842041,
LOC100842235, LOC100842314, LOC100842561, LOC100842609, LOC100842787, LOC100842875, LOC100842897, LOC100843007, LOC100843246, LOC100843490, LOC100843887, LOC100843978, LOC100844171, LOC100844431, LOC100844557, LOC100844652, LOC100844653, LOC100844899, LOC100845028, LOC100845062, LOC100845192, LOC100845568, LOC100845597, LOC100845685, LOC100845799,
LOC100846215, LOC100846265, LOC100846411, LOC100846468, LOC100846731, LOC104583779, LOC106865811, LOC106865846, LOC112268522

Solute transport > porins (13):
- LOC100831922 (UPF0548 protein At2g17695)
- LOC100845008 (outer envelope pore protein 37, chloroplastic)
- LOC100823595 (uncharacterized LOC100823595)
- LOC100833585 (outer envelope pore protein 21, chloroplastic)
- LOC100821813 (mitochondrial outer membrane protein porin 2)
- LOC100828944 (outer envelope pore protein 37, chloroplastic)
- LOC100826801 (mitochondrial outer membrane protein porin 5)
- LOC100833321 (mitochondrial outer membrane porin)
- LOC100832446 (mitochondrial outer membrane protein porin 2)
- LOC100834363 (outer envelope pore protein 24, chloroplastic)
- LOC100825556 (uncharacterized LOC100825556)
- LOC100842281 (mitochondrial outer membrane protein porin 6)
- LOC100828494 (mitochondrial outer membrane protein porin 3)
